UDP-alpha-D-glucuronate biosynthesis in Capnocytophaga canimorsus Cc5

Class: Nucleotide-sugar biosynthesis. Proteins placed by automatic annotation (unreviewed entries).

Sub-pathway: UDP-alpha-D-glucuronate from UDP-alpha-D-glucose
Step 1 of 1: UDP-glucose 6-dehydrogenase (EC 1.1.1.22). Genes: Ccan_23180 (F9YVJ9)
  UDP-alpha-D-glucose + 2 NAD(+) + H2O = UDP-alpha-D-glucuronate + 2 NADH + 3 H(+) [RHEA:23596]
